Organism: Apilactobacillus bombintestini. Proteins placed by automatic annotation (unreviewed entries).

Sub-pathway: AMP from IMP
Step 1 of 2: adenylosuccinate synthase (EC 6.3.4.4). Genes: purA (D7I45_05830, A0A387B1J5)
  IMP + L-aspartate + GTP = N(6)-(1,2-dicarboxyethyl)-AMP + GDP + phosphate + 2 H(+) [RHEA:15753]
Step 2 of 2: adenylosuccinate lyase (EC 4.3.2.2). Genes: purB (D7I45_05825, A0A387AUJ8)
  (2S)-2-[5-amino-1-(5-phospho-beta-D-ribosyl)imidazole-4-carboxamido]succinate = 5-amino-1-(5-phospho-beta-D-ribosyl)imidazole-4-carboxamide + fumarate [RHEA:23920]
  N(6)-(1,2-dicarboxyethyl)-AMP = fumarate + AMP [RHEA:16853]

Pathway: AMP biosynthesis via de novo pathway (purine metabolism) in Apilactobacillus bombintestini.
